Cytoskeleton organisation > microfilament network > actin polymerisation
Brassica rapa, MapMan bin assignment (PLAZA 5.0)

Identifier: 20.2.2
Parent bin: Cytoskeleton organisation > microfilament network
Child terms with annotated genes: Cytoskeleton organisation > microfilament network > actin polymerisation > Arp2/3 actin polymerization initiation complex (14); Cytoskeleton organisation > microfilament network > actin polymerisation > SCAR/WAVE ARP2/3-activating complex (16); Cytoskeleton organisation > microfilament network > actin polymerisation > profilin actin nucleation protein (14); Cytoskeleton organisation > microfilament network > actin polymerisation > fimbrin actin-crosslinking factor (6); Cytoskeleton organisation > microfilament network > actin polymerisation > villin actin-crosslinking factor (11); Cytoskeleton organisation > microfilament network > actin polymerisation > formin actin filament elongation factor activities (23); Cytoskeleton organisation > microfilament network > actin polymerisation > actin capping protein heterodimer (3); Cytoskeleton organisation > microfilament network > actin polymerisation > actin-depolymerizing factor (ADF) (19)

Cytoskeleton organisation > microfilament network > actin polymerisation > Arp2/3 actin polymerization initiation complex (14):
BraA03t11001Z BraA04t16489Z BraA04t17886Z BraA04t18072Z BraA05t20158Z BraA05t20405Z BraA06t24052Z BraA06t26141Z BraA06t27081Z BraA07t28755Z BraA08t35166Z BraA09t35961Z BraA09t37380Z BraA09t39073Z

Cytoskeleton organisation > microfilament network > actin polymerisation > SCAR/WAVE ARP2/3-activating complex (16):
BraA01t01009Z, BraA01t02677Z, BraA03t10208Z, BraA03t11769Z, BraA04t17155Z, BraA04t17341Z, BraA05t19153Z, BraA05t19729Z, BraA05t20004Z, BraA05t20100Z, BraA06t24927Z, BraA06t26431Z, BraA07t29796Z, BraA08t34479Z, BraA09t36973Z, BraA09t41128Z

Cytoskeleton organisation > microfilament network > actin polymerisation > profilin actin nucleation protein (14):
- BraA01t00819Z
- BraA01t00821Z
- BraA03t10641Z
- BraA03t14951Z
- BraA07t27893Z
- BraA07t27894Z
- BraA08t33928Z
- BraA09t36899Z
- BraA09t36902Z
- BraA09t41298Z
- BraA09t41299Z
- BraA10t43488Z
- BraA10t45087Z
- BraSC37t46143Z

Cytoskeleton organisation > microfilament network > actin polymerisation > fimbrin actin-crosslinking factor (6):
BraA01t01751Z, BraA03t10708Z, BraA04t16651Z, BraA08t32986Z, BraA09t36087Z, BraA09t36949Z

Cytoskeleton organisation > microfilament network > actin polymerisation > villin actin-crosslinking factor (11):
- BraA01t00744Z
- BraA02t05929Z
- BraA03t10597Z
- BraA03t11557Z
- BraA03t15006Z
- BraA05t19243Z
- BraA05t20472Z
- BraA08t33900Z
- BraA09t40481Z
- BraA09t40626Z
- BraA10t43557Z

Cytoskeleton organisation > microfilament network > actin polymerisation > formin actin filament elongation factor activities (23):
BraA01t02148Z, BraA01t03012Z, BraA02t04931Z, BraA02t05864Z, BraA03t09695Z, BraA03t10745Z, BraA03t11658Z, BraA03t12586Z, BraA03t13550Z, BraA03t15659Z, BraA05t19069Z, BraA05t20608Z, BraA05t22798Z, BraA06t26225Z, BraA06t26836Z, BraA07t31228Z, BraA09t38995Z, BraA09t39567Z, BraA09t40996Z, BraA10t43288Z, BraA10t43625Z, BraA10t44920Z, BraA10t44921Z

Cytoskeleton organisation > microfilament network > actin polymerisation > actin capping protein heterodimer (3):
- BraA03t12591Z
- BraA07t31359Z
- BraSC132t45500Z

Cytoskeleton organisation > microfilament network > actin polymerisation > actin-depolymerizing factor (ADF) (19):
- BraA10t43794Z
- BraA03t13723Z
- BraA06t25201Z
- BraA02t05754Z
- BraA01t00342Z
- BraA08t34058Z
- BraA10t42306Z
- BraA03t10455Z
- BraA03t14685Z
- BraA09t35724Z
- BraA05t20368Z
- BraA09t42261Z
- BraA03t10456Z
- BraA01t01639Z
- BraA10t43078Z
- BraA03t15396Z
- BraA02t05753Z
- BraA03t10861Z
- BraA02t06253Z
